1-deoxy-D-xylulose 5-phosphate biosynthesis in Nicotiana attenuata

Class: Metabolic intermediate biosynthesis. Proteins placed by automatic annotation (unreviewed entries).

Other members. Genes: TKT2_4 (A4A49_02394, A0A1J6I128), TKT2_0 (A4A49_04654, A0A1J6IT94), TKT2_1 (A4A49_11160, A0A1J6IZ78), A4A49_00529 (A0A314LAG8)
